Murein Biosynthesis in Acetomicrobium mobile DSM 13181
Subsystem of EMBL GEMs Acetomicrobium mobile DSM 13181, a genome-scale metabolic model of Acetomicrobium mobile DSM 13181. It holds 6 reactions and 4 genes.
The model file names no subsystems; reactions are grouped by the subsystem or pathway that their identifiers have in BiGG, VMH, KEGG or MetaCyc, so a group may be only a fragment of its pathway.

- N-Acetyl-D-mannosamine + H2O + Phosphoenolpyruvate -> N-Acetylneuraminate + Phosphate in the cytosol. N-Acetylneuraminate pyruvate-lyase (EC 2.5.1.56), encoded by WP_014806427.1.
- H2O + Two linked disacharide pentapeptide and tetrapeptide murein units (uncrosslinked, middle of chain) -> D-Alanine + Two linked disacharide tetrapeptide murein units (uncrosslinked, middle of chain) in the periplasm. Murein D,D-carboxypeptidase (murein5p4p) (periplasm) (EC 3.4.16.4), no gene assigned.
- 2 Undecaprenyl-diphospho-N-acetylmuramoyl-(N-acetylglucosamine)-L-ala-D-glu-meso-2,6-diaminopimeloyl-D-ala-D-ala [cytosol] -> 2 H+ [cytosol] + 2 Undecaprenyl diphosphate [cytosol] + Two linked disacharide pentapeptide murein units (uncrosslinked, middle of chain) [periplasm]. Murein polymerizing transglycosylase, encoded by WP_014806574.1 or WP_014806756.1.
- Two linked disacharide pentapeptide murein units (uncrosslinked, middle of chain) -> D-Alanine + Two disacharide linked murein units, pentapeptide crosslinked tetrapeptide (A2pm->D-ala) (middle of chain) in the periplasm. Murein crosslinking transpeptidase 1A:(A2pm->D-ala) (periplasm), encoded by WP_041459738.1.
- Two linked disacharide pentapeptide murein units (uncrosslinked, middle of chain) -> D-Alanyl-D-alanine + Two disacharide linked murein units, pentapeptide corsslinked tripeptide (A2pm->A2pm) (middle of chain) in the periplasm. Murein crosslinking transpeptidase 1B:(A2pm->A2pm) (periplasm), encoded by WP_041459738.1.
- H2O + Two disacharide linked murein units, pentapeptide corsslinked tripeptide (A2pm->A2pm) (middle of chain) -> D-Alanyl-D-alanine + Two disacharide linked murein units, tripeptide crosslinked tripeptide (A2pm->A2pm) (middle of chain) in the periplasm. Murein L,D-carboxypeptidase (murein5px3p) (periplasm) (EC 3.4.17.13), no gene assigned.